# Cdkn1b
Organism: Rattus norvegicus (translated from human by orthology)
Identifier: O08769

Regulation collected from pathway and interaction resources:
- Phosphorylation at Ser10 by Uhmk1 [HPRD, KEA, PhosphoSite, REACH, RLIMS-P, Reactome, SIGNOR, Sparser, dbPTM, phosphoELM; PMID 12042314, 12093740, 12482975, 14504289, 15302935, 15735731, 10831586, 12782393, 18384876, 20811053, 21045138, 26528715, 27259381, 30393128, 32086342, 33444777]; Cdk2 [BEL-Large-Corpus, KEA, Sparser; PMID 12042314, 12093740, 12482975, 14504289, 15302935, 15735731, 17570479, 15212693, 18384876]; Cdk5 [PhosphoSite, REACH, RLIMS-P, SIGNOR, Sparser; PMID 20519948, 20810788, 23294285, 25205104, 25452716, 26146988, 32086342]; Dyrk1b [KEA, PhosphoSite, REACH, RLIMS-P, SIGNOR, Sparser; PMID 15010468, 15546868, 18818203, 23528858, 25476896, 26307683]; Cdk16 [PhosphoSite, REACH, RLIMS-P, SIGNOR, Sparser; PMID 25205104, 25790448, 27351680, 29629337, 32086342]; Akt1 [HPRD, PhosphoSite, REACH, RLIMS-P, phosphoELM; PMID 16780593, 23576547]; Mapk1 [HPRD, PhosphoSite, SIGNOR, phosphoELM; PMID 10831586]; Dyrk1a [REACH, SIGNOR, Sparser; PMID 24806449]; A6K295 [HPRD, PhosphoSite, RLIMS-P, SIGNOR, phosphoELM; PMID 16160006]; Ccny [SIGNOR; PMID 25205104]; Camk2a [HPRD, PhosphoSite, phosphoELM]; Rps6ka1 [PhosphoSite]; Rps6ka3 [PhosphoSite]; Pdk1 [HPRD, PhosphoSite, phosphoELM]
- Phosphorylation at Ser178 by Mapk1 [KEA, PhosphoNetworks, PhosphoSite, SIGNOR, phosphoELM; PMID 10831586]